Organism: Gordonia insulae. Proteins placed by automatic annotation (unreviewed entries).

Member: aconitate hydratase (EC 4.2.1.3); 2-methylisocitrate dehydratase (EC 4.2.1.99). Genes: acnA (D7316_00931, A0A3G8JGY5)
  citrate = D-threo-isocitrate [RHEA:10336]
  (2S,3R)-3-hydroxybutane-1,2,3-tricarboxylate = 2-methyl-cis-aconitate + H2O [RHEA:17941]
Member: methylisocitrate lyase (EC 4.1.3.30). Genes: prpB_1 (D7316_01452, A0A3G8JKX0)
  (2S,3R)-3-hydroxybutane-1,2,3-tricarboxylate = pyruvate + succinate [RHEA:16809]
Member: 2-methylisocitrate dehydratase (EC 4.2.1.99). Genes: leuC (D7316_00057, A0A3G8JE60)
  (2S,3R)-3-hydroxybutane-1,2,3-tricarboxylate = 2-methyl-cis-aconitate + H2O [RHEA:17941]

Pathway: propanoate degradation (organic acid metabolism) in Gordonia insulae.
